MAPK signaling pathway - Ctenopharyngodon idella (grass carp) (part 1 of 2)
KEGG pathway cide04010
Organism: Ctenopharyngodon idella (grass carp) (Eukaryotes > Animals > Fishes > Cypriniformes)
Genes are placed on KEGG's reference pathway by orthology. The organism may not use every step.
Class: Environmental Information Processing > Signal transduction

The mitogen-activated protein kinase (MAPK) cascade is a highly conserved module that is involved in various cellular functions, including cell proliferation, differentiation and migration. Mammals express at least four distinctly regulated groups of MAPKs, extracellular signal-related kinases (ERK)-1/2, Jun amino-terminal kinases (JNK1/2/3), p38 proteins (p38alpha/beta/gamma/delta) and ERK5, that are activated by specific MAPKKs: MEK1/2 for ERK1/2, MKK3/6 for the p38, MKK4/7 (JNKK1/2) for the JNKs, and MEK5 for ERK5. Each MAPKK, however, can be activated by more than one MAPKKK, increasing the complexity and diversity of MAPK signalling. Presumably each MAPKKK confers responsiveness to distinct stimuli. For example, activation of ERK1/2 by growth factors depends on the MAPKKK c-Raf, but other MAPKKKs may activate ERK1/2 in response to pro-inflammatory stimuli.

Interactions and regulation (reference wiring, genes placed by orthology):
* 3',5'-Cyclic AMP activates rapgef2a/rapgef2b and prkacbb/prkacab/prkacba.
* rapgef2a/rapgef2b activates hrasa group (hrasa, hrasb, kras, nras, rras, rras2, mrasa, mrasb, zgc:55558).
* hrasa group activates raf1a/raf1b and araf.
* hrasa group is linked to map3k1 (relation type not given).
* araf activates map2k1 and map2k2b/map2k2a by phosphorylation.
* map2k2b/map2k2a phosphorylates mapk3/mapk1.
* mapk3/mapk1 binds lamtor3.
* mapk3/mapk1 phosphorylates mapta, stmn1b/stmn1a, pla2g4f.1 group (pla2g4f.1, pla2g4f.2, pla2g4ab, 127495782 [PLA2G4], 127498743 [PLA2G4], 127512115 [PLA2G4], 127512273 [PLA2G4], 127512906 [PLA2G4], 127512908 [PLA2G4], 127513086 [PLA2G4], 127513088 [PLA2G4], 127513089 [PLA2G4], 127513090 [PLA2G4], 127513122 [PLA2G4], 127513529 [PLA2G4]), mknk2b group (mknk2b, mknk1, 127495820 [MKNK], 127499455 [MKNK]), rps6kal group (rps6kal, rps6ka1, rps6ka3b, rps6ka3a, rps6ka2), elk1, elk4 and the complex of myca/mycb + max.
* lamtor3 binds map2k1 and map2k2b/map2k2a.
* map2k1 phosphorylates mapk3/mapk1.
* rps6kal group phosphorylates atf4b/atf4a.
* mknk2b group phosphorylates atf4b/atf4a.
* raf1a/raf1b phosphorylates map2k1 and map2k2b/map2k2a.
* map3k1 phosphorylates chuk/ikbkb/ikbkg, map2k4a/map2k4b, map2k1 and map2k2b/map2k2a.
* chuk/ikbkb/ikbkg acts indirectly on nfkb1 group (nfkb1, rela, relb, 127524547 [NFKB2]).
* map2k4a/map2k4b binds mapk8ip3, crk/crkl, flna and arrb1/arrb2b/arrb2a.
* map2k4a/map2k4b phosphorylates mapk9 group (mapk9, mapk8b, mapk8a, 127503882 [JNK], 127524755 [JNK]).
* mapk8ip3 binds map3k1.
* mapk9 group binds mapk8ip3 and crk/crkl.
* mapk9 group phosphorylates jun group (jun, june, fosaa, fosab, si:ch211-153j24.3), jund, elk1 and tp53/127516134 [TP53].
* mapk9 group inhibits nfatc1 and nfatc3b/nfatc3a by phosphorylation.
* prkacbb/prkacab/prkacba phosphorylates rap1aa/rap1ab/rap1b.
* Diacylglycerol activates prkcab group (prkcab, prkcaa, prkcbb, prkcba, prkcg) and prkacbb/prkacab/prkacba.
* prkcab group phosphorylates hrasa group and raf1a/raf1b.
* cacna1aa group (cacna1aa, cacna1ab, cacna1bb, cacna1ba, cacna1c, cacna1db, cacna1da, cacna1eb, cacna1ea, cacna1fb, cacna1fa, cacna1g, cacna1ha, cacna1ia, cacna1sb, cacna1sa, cacna2d1a, cacna2d2a, cacna2d2b, cacna2d3a, cacna2d3, cacna2d4b, cacna2d4a, cacnb1, cacnb2a, cacnb3b, cacnb3a, cacnb4b, cacnb4a, cacng1b, cacng1a, cacng2a, cacng3b, cacng3a, cacng4b, cacng4a, cacng5b, cacng5a, cacng6b, cacng6a, cacng7b, cacng7a, cacng8b, cacng8a, 127513821 [CACNA1I], 127500200 [CACNA2D1], 127513841 [CACNG2]) is linked to rasgrf1/rasgrf2b/rasgrf2a and rasgrp4 group (rasgrp4, rasgrp2, rasgrp3, 127515925 [RASGRP2]) via Calcium cation.
* rasgrp4 group activates hrasa group.
* rasgrf1/rasgrf2b/rasgrf2a activates hrasa group.
* egf group (egf, tgfa, fgf1a, fgf1b, fgf2, fgf20b, fgf16, fgf18a, fgf24, fgf7, fgf10a, fgf6a, fgf6b, fgf8b, fgf5, fgf10b, fgf20a, fgf3, fgf4, fgf17, fgf18b, fgf22, fgf8a, fgf19, fgf21, fgf23, ngfa, ngfb, bdnf, ntf3, ins, insb, igf1, igf2b, igf2a, pdgfbb, pdgfab, pdgfba, pdgfc, pdgfd, csf1a, kitlga, kitlgb, vegfaa, vegfab, pgfb, pgfa, vegfc, vegfd, hgfb, hgfa, angpt1, angpt2b, angpt2a, efna1b, efna3b, efna1a, efna3a, efna5a, efna2a, efna5b, gdnfa, nrtn, 127508035 [INS], 127520426 [PDGFA], 127497858 [ANGPT1], si:dkey-246i14.3, 127522725 [EFNA], 127502590 [NRTN], 127497466 [ARTN], 127515018 [ARTN]) activates egfra group (egfra, erbb2, erbb3b, erbb3a, erbb4a, erbb4b, fgfr1a, fgfr1b, fgfr2, fgfr3, fgfr4, nradd, ngfra, ngfrb, ntrk1, ntrk2b, ntrk2a, insrb, insra, igf1ra, igf1rb, pdgfra, pdgfrb, csf1ra, csf1rb, kita, kitb, flt3, kdrl, flt1, flt4, kdr, met, tek, epha2b, epha2a, ret, 127506254 [EGFR]).
* gna12a/gng12a/gng12b activates rasa2.
* rasa2 inhibits hrasa group.
* sos1/sos2 binds grb2b/grb2a.
* sos1/sos2 activates hrasa group.
* grb2b/grb2a binds egfra group.
* nf1a/nf1b inhibits hrasa group.
* rasa1a/rasa1b inhibits hrasa group.
* ptprr group (ptprr, ptpn5, dusp3b, dusp3a) inhibits mapk3/mapk1 by dephosphorylation.
* dusp1 group (dusp1, dusp4, dusp8a, dusp16, dusp2, dusp5, dusp7, dusp6, dusp10) inhibits mapk3/mapk1 by dephosphorylation.
* hspa8b group (hspa8b, hsc70, hsp70.3, hspa1b, hspa8, 127508413 [HSPA1_6_8], 127509502 [HSPA1_6_8]) inhibits mapk9 group.
* ppp3cb group (ppp3cb, ppp3ca, ppp3cca, ppp3ccb, ppp3r1b, ppp3r1a, 127515598 [PPP3C]) dephosphorylates nfatc1 and nfatc3b/nfatc3a.
* The complex of srfa/srfb + elk4 + elk1 induces expression of fosaa/fosab/si:ch211-153j24.3.
* srfa/srfb binds elk1 and elk4.
* rac1b group (rac1b, rac1a, cdc42l, cdc42l2, cdc42, rac2, rac3a, rac3b, 127505389 [RAC1], 127508687 [RAC1]) activates map3k1 and pak1/pak2a/pak2b.
* pak1/pak2a/pak2b phosphorylates map3k2/map3k22/map3k3.
* si:zfos-2326c3.2 phosphorylates map3k1.
* map4k3b/map4k3a phosphorylates map3k1.
* map3k9/map3k10/map3k21 phosphorylates map2k7.
* map2k7 binds mapk8ip3.
* map2k7 phosphorylates mapk9 group.
* map3k8 phosphorylates map3k14b/map3k14a, chuk/ikbkb/ikbkg, map2k1 and map2k2b/map2k2a.
* map3k14b/map3k14a acts indirectly on nfkb1 group.
* map3k14b/map3k14a phosphorylates chuk/ikbkb/ikbkg.
* ppm1na group (ppm1na, ppm1ab, ppm1nb, ppm1aa) inhibits map2k6, map2k7 and map2k4a/map2k4b by dephosphorylation.
* map2k6 phosphorylates mapk12a group (mapk12a, mapk12b, mapk11, mapk14a, mapk13, mapk14b, zgc:171775).
* mapk12a group phosphorylates atf2, elk1, tp53/127516134 [TP53], elk4, ddit3, max, mef2cb/mef2ca, mapkapk5, mapkapk2a group (mapkapk2a, mapkapk3, 127517896 [MAPKAPK2], 127517920 [MAPKAPK2]), rps6ka5/rps6ka4 and cdc25b.
* rps6ka5/rps6ka4 phosphorylates atf4b/atf4a.
* mapkapk2a group phosphorylates hspb1 and atf4b/atf4a.
* mapkapk5 phosphorylates hspb1.
* mapk8ip1a/mapk8ip1b/mapk8ip2 binds mapk9 group, map2k7 and 127515910 [MAP3K11].
* 127515910 [MAP3K11] binds mapk8ip3.
* 127515910 [MAP3K11] phosphorylates map2k7.
* dusp4 group (dusp4, dusp8a, dusp16, dusp2, dusp5, dusp7, dusp10) inhibits mapk9 group and mapk12a group by dephosphorylation.
* mecom inhibits mapk9 group.
* tnfa activates tnfrsf1a.
* tnfrsf1a is linked to tradd (relation type not given).
* tradd activates traf2a/traf2b/127512151 [TRAF2].
* tradd indirectly activates casp3b/casp3a.
* casp3b/casp3a activates stk3, pak1/pak2a/pak2b and map3k1.
* traf2a/traf2b/127512151 [TRAF2] activates map4k6/map4k2, map3k5/si:ch211-1i11.3, map3k1 and tab1.
* tab1 activates map3k7.
* map3k7 phosphorylates map3k14b/map3k14a, chuk/ikbkb/ikbkg, map2k6 and nlk2/nlk1.
* map3k5/si:ch211-1i11.3 phosphorylates map2k6.
* il1b activates zmp:0000000936/127518736 [IL1R1]/127495168 [IL1RAP].
* zmp:0000000936/127518736 [IL1R1]/127495168 [IL1RAP] activates myd88.
* myd88 activates irak1/irak4.
* irak1/irak4 indirectly activates traf6.
* traf6 binds tab1.
* faslg activates fas.
* fas activates daxx.
* daxx activates map3k5/si:ch211-1i11.3.
* tgfb1a group (tgfb1a, tgfb1b, tgfb5, tgfb2, tgfb3) activates tgfbr2b group (tgfbr2b, tgfbr2l, tgfbr1a, tgfbr1b).
* tgfbr2b group activates daxx.
* map3k12/map3k13/127518754 [MAP3K12] phosphorylates map2k7.
* map3k20a/127514624 [ZAK] phosphorylates map2k7.
* akt1 group (akt1, akt2, akt3b, akt2l, akt3a, 127498588 [AKT], 127502735 [AKT]) inhibits map3k5/si:ch211-1i11.3 and map2k4a/map2k4b by phosphorylation.
* ptprr group inhibits mapk9 group and mapk12a group by dephosphorylation.
* gadd45aa group (gadd45aa, gadd45bb, gadd45gb.1, gadd45ab, gadd45ga, gadd45ba) activates map3k4.
* map3k4 activates map2k6 by phosphorylation.
* tab2 binds traf6.
* tab2 activates map3k7.
* ecsit binds traf6.
* taok1a group (taok1a, taok1b, taok2a, taok3b, taok3a, taok2b) activates map2k6 by phosphorylation.
* ppm1ba/127523637 [PPM1B]/127523649 [PPM1B] inhibits map3k7 by dephosphorylation.
* ppp5c inhibits map3k5/si:ch211-1i11.3 by dephosphorylation.
* map2k5 phosphorylates mapk7.
* mapk7 phosphorylates nr4a1.

Genes:
* fgf2 (127494051): fibroblast growth factor 2 [K18497]
* kdrl (127494123): vascular endothelial growth factor receptor kdr-like [K05096; EC 2.7.10.1]
* fgf1a (127494177): putative fibroblast growth factor 1 [K18496]
* fgf20b (127494219): fibroblast growth factor 20b [K04358]
* casp3b (127494251): caspase 3 [K02187; EC 3.4.22.56]
* si:zfos-2326c3.2 (127494436): misshapen-like kinase 1 isoform X1 [K04407; EC 2.7.11.1]
* rps6kal (127494438): ribosomal protein S6 kinase alpha-6 [K04373; EC 2.7.11.1]
* pdgfc (127494511): platelet-derived growth factor C isoform X1 [K05450]
* flt4 (127494582): vascular endothelial growth factor receptor 3 isoform X1 [K05097; EC 2.7.10.1]
* dusp1 (127494586): dual specificity protein phosphatase 1 [K21278; EC 3.1.3.16, 3.1.3.48]
* tgfb5 (127494595): transforming growth factor beta-2 proprotein [K13376]
* ppp3cb (127494678): serine\/threonine-protein phosphatase 2B catalytic subunit beta isoform isoform X1 [K04348; EC 3.1.3.16]
* fgf16 (127494721): fibroblast growth factor 16 [K04358]
* fgf18a (127494727): fibroblast growth factor 18a isoform X1 [K04358]
* fgf24 (127494743): fibroblast growth factor 24 isoform X1 [K04358]
* pdgfrb (127494775): platelet-derived growth factor receptor beta [K05089; EC 2.7.10.1]
* csf1ra (127494776): macrophage colony-stimulating factor 1 receptor [K05090; EC 2.7.10.1]
* egf (127494859): pro-epidermal growth factor [K04357]
* hspa8b (127494936): heat shock protein family A (Hsp70) member 8b [K03283]
* nf1a (127495010): neurofibromin 1 [K08052]
* nlk2 (127495013): serine/threonine-protein kinase NLK [K04468; EC 2.7.11.24]
* 127495168: interleukin 1 receptor accessory protein [K04723]
* pdgfd (127495214): platelet-derived growth factor D [K05450]
* taok1a (127495297): serine/threonine-protein kinase TAO1 [K04429; EC 2.7.11.1]
* ppp5c (127495346): serine\/threonine-protein phosphatase 5 [K04460; EC 3.1.3.16]
* tgfb1a (127495355): transforming growth factor, beta 1a isoform X1 [K13375]
* ppm1na (127495478): protein phosphatase, Mg2+\/Mn2+ dependent, 1Na (putative) [K04457; EC 3.1.3.16]
* mecom (127495479): MDS1 and EVI1 complex locus protein EVI1-A isoform X1 [K04462; EC 2.1.1.367]
* arrb1 (127495626): beta-arrestin [K04439]
* 127495782: cytosolic phospholipase A2 [K16342; EC 3.1.1.4]
* 127495820: MAP kinase-interacting serine/threonine-protein kinase 2-like [K04372; EC 2.7.11.1]
* crk (127496065): C-crk adapter molecule crk [K04438]
* relb (127496146): transcription factor RelB isoform X1 [K09253]
* hsc70 (127496297): heat shock cognate 71 kDa protein [K03283]
* tnfrsf1a (127496665): tumor necrosis factor receptor superfamily member 1A [K03158]
* cacng8b (127496743): voltage-dependent calcium channel gamma-8 [K04873]
* cacng6b (127496746): voltage-dependent calcium channel gamma-6 [K04871]
* gadd45aa (127496831): growth arrest and DNA-damage-inducible protein [K04402]
* gng12a (127496838): guanine nucleotide-binding protein G(I)/G(S)/G(O) subunit gamma-12a [K04347]
* tgfb2 (127496922): transforming growth factor beta-2 proprotein [K13376]
* vegfaa (127496928): vascular endothelial growth factor A-A isoform X1 [K05448]
* ntrk1 (127497004): LOW QUALITY PROTEIN: high affinity nerve growth factor receptor [K03176; EC 2.7.10.1]
* cdc42l (127497067): cell division cycle 42, like [K04393]
* prkcg (127497283): LOW QUALITY PROTEIN: protein kinase C alpha type [K19663; EC 2.7.11.13]
* tgfbr2b (127497383): TGF-beta receptor type-2 isoform X1 [K04388; EC 2.7.11.30]
* si:ch211-1i11.3 (127497386): mitogen-activated protein kinase kinase kinase 5 isoform X1 [K04426; EC 2.7.11.25]
* stmn1b (127497454): stathmin 1 [K04381]
* 127497466: neurturin [K25415]
* nradd (127497682): tumor necrosis factor receptor superfamily member 16 [K02583]
* jund (127497715): transcription factor jun-D [K04449]
* cacng7b (127497717): voltage-dependent calcium channel gamma-7 [K04872]
* 127497858: angiopoietin-1-like isoform X1 [K05465]
* efna1b (127497931): ephrin-A1b [K05462]
* efna3b (127497934): ephrin-A3b [K05462]
* si:dkey-246i14.3 (127497935): ephrin-A4 [K05462]
* tgfb3 (127498052): transforming growth factor beta-3 proprotein [K13377]
* fosaa (127498056): protein c-Fos [K04379]
* tgfbr1a (127498181): TGF-beta receptor type-1a [K04674; EC 2.7.11.30]
* rasgrp3 (127498373): RAS guanyl-releasing protein 3 [K12362]
* map4k3b (127498531): mitogen-activated protein kinase kinase kinase kinase 3 [K04406; EC 2.7.11.1]
* 127498588: RAC-alpha serine/threonine-protein kinase [K04456; EC 2.7.11.1]
* akt1 (127498690): RAC-alpha serine/threonine-protein kinase [K04456; EC 2.7.11.1]
* 127498743: cytosolic phospholipase A2 [K16342; EC 3.1.1.4]
* rps6ka5 (127498807): ribosomal protein S6 kinase alpha-5 [K04445; EC 2.7.11.1]
* pla2g4f.1 (127498856): cytosolic phospholipase A2 [K16342; EC 3.1.1.4]
* pla2g4f.2 (127498857): cytosolic phospholipase A2 [K16342; EC 3.1.1.4]
* pgfb (127498919): placenta growth factor isoform X1 [K16859]
* gadd45bb (127498920): growth arrest and DNA-damage-inducible protein [K04402]
* rps6ka1 (127499143): ribosomal protein S6 kinase alpha-1 isoform X1 [K04373; EC 2.7.11.1]
* fas (127499172): tumor necrosis factor receptor superfamily member 6 [K04390]
* rasgrp4 (127499309): RAS guanyl-releasing protein 1 [K04350]
* rasa2 (127499379): Ras GTPase-activating protein 2 [K08053]
* map2k1 (127499431): dual specificity mitogen-activated protein kinase kinase 1 [K04368; EC 2.7.12.2]
* 127499455: MAP kinase-interacting serine/threonine-protein kinase 2-like [K04372; EC 2.7.11.1]
* rasgrf1 (127499509): Ras-specific guanine nucleotide-releasing factor 1 [K04349]
* akt2 (127499652): RAC-beta serine/threonine-protein kinase [K04456; EC 2.7.11.1]
* fgf7 (127499683): fibroblast growth factor 7 [K04358]
* mapk8ip2 (127499788): mitogen-activated protein kinase 8 interacting protein 2 [K04435]
* pak1 (127499914): serine/threonine-protein kinase PAK 1 isoform X1 [K04409; EC 2.7.11.1]
* mapk12a (127499931): mitogen-activated protein kinase 12 isoform X1 [K04441; EC 2.7.11.24]
* map3k10 (127500049): mitogen-activated protein kinase kinase kinase 10 [K04418; EC 2.7.11.25]
* 127500200: voltage-dependent calcium channel alpha-2/delta-1 [K04858]
* hgfb (127500203): hepatocyte growth factor isoform X1 [K05460]
* igf1ra (127500363): insulin-like growth factor 1a receptor isoform X1 [K05087; EC 2.7.10.1]
* tnfa (127500528): tumor necrosis factor a (TNF superfamily, member 2) [K03156]
* stmn1a (127500780): stathmin 1 [K04381]
* daxx (127501163): death-associated protein 6 [K02308]
* pak2a (127501177): serine/threonine-protein kinase PAK 2a [K04410; EC 2.7.11.1]
* angpt1 (127501223): angiopoietin-1 [K05465]
* nfatc1 (127501241): nuclear factor of activated T-cells, cytoplasmic 1 isoform X1 [K04446]
* stk3 (127501360): serine/threonine-protein kinase 3 [K04412]
* efna1a (127501429): ephrin-A1a [K05462]
* efna3a (127501545): ephrin-A3 [K05462]
* cacng7a (127501554): voltage-dependent calcium channel gamma-7 [K04872]
* cacng8a (127501571): voltage-dependent calcium channel gamma-8 [K04873]
* cacng6a (127501576): voltage-dependent calcium channel gamma-6 [K04871]
* angpt2b (127501603): angiopoietin-2b [K05466]
* pgfa (127501973): placenta growth factor [K16859]
* max (127502025): protein max isoform X1 [K04453]
* pla2g4ab (127502123): cytosolic phospholipase A2 [K16342; EC 3.1.1.4]
* tab2 (127502214): TAK1-binding protein 2 [K04404]
* map2k2b (127502256): dual specificity mitogen-activated protein kinase kinase 2b [K04369; EC 2.7.12.2]
* fosab (127502293): v-fos FBJ murine osteosarcoma viral oncogene homolog Ab [K04379]
* si:ch211-153j24.3 (127502294): protein c-Fos isoform X1 [K04379]
* pdgfra (127502375): platelet-derived growth factor receptor alpha isoform X1 [K04363; EC 2.7.10.1]
* kdr (127502409): vascular endothelial growth factor receptor 2 [K05098; EC 2.7.10.1]
* ppm1ab (127502510): protein phosphatase, Mg2+\/Mn2+ dependent, 1Ab [K04457; EC 3.1.3.16]
* dusp10 (127502543): dual specificity protein phosphatase 10 [K20216; EC 3.1.3.16, 3.1.3.48]
* 127502590: glial cell line-derived neurotrophic factor [K25414]
* kita (127502651): mast/stem cell growth factor receptor kita isoform X1 [K05091; EC 2.7.10.1]
* jun (127502688): transcription factor AP-1 [K04448]
* faslg (127502691): tumor necrosis factor ligand superfamily member 6 [K04389]
* 127502735: RAC-alpha serine/threonine-protein kinase isoform X1 [K04456; EC 2.7.11.1]
* map3k7 (127502775): mitogen-activated protein kinase kinase kinase 7 isoform X1 [K04427; EC 2.7.11.25]
* cacna1eb (127502814): voltage-dependent calcium channel R type alpha-1E [K04852]
* map3k5 (127502840): mitogen-activated protein kinase kinase kinase 5 isoform X1 [K04426; EC 2.7.11.25]
* mapk9 (127503188): mitogen-activated protein kinase 9 [K04440; EC 2.7.11.24]
* map4k6 (127503297): mitogen-activated protein kinase kinase kinase kinase 6 [K04414; EC 2.7.11.1]
* cacna1bb (127503301): voltage-dependent calcium channel N type alpha-1B [K04849]
* taok1b (127503349): serine/threonine-protein kinase TAO1 [K04429; EC 2.7.11.1]
* tgfb1b (127503585): transforming growth factor beta-1 proprotein isoform X1 [K13375]
* dusp4 (127503697): dual specificity protein phosphatase 4 [K04459; EC 3.1.3.16, 3.1.3.48]
* crkl (127503702): C-crk adapter molecule crk [K04438]
* efna5a (127503709): ephrin-A5 [K05462]
* fgf10a (127503711): fibroblast growth factor 10a [K04358]
* gadd45gb.1 (127503716): growth arrest and DNA-damage-inducible protein [K04402]
* 127503882: mitogen-activated protein kinase 10 isoform X1 [K04440; EC 2.7.11.24]
* ppm1nb (127503885): protein phosphatase, Mg2+\/Mn2+ dependent, 1Nb (putative) [K04457; EC 3.1.3.16]
* rasgrp2 (127503906): RAS guanyl-releasing protein 2 [K12361]
* fgfr4 (127503953): fibroblast growth factor receptor 4 isoform X1 [K05095; EC 2.7.10.1]
* ppp3ca (127504005): serine\/threonine-protein phosphatase 2B catalytic subunit alpha isoform isoform X1 [K04348; EC 3.1.3.16]
* csf1rb (127504098): LOW QUALITY PROTEIN: macrophage colony-stimulating factor 1 receptor [K05090; EC 2.7.10.1]
* fgf1b (127504117): fibroblast growth factor 1b [K18496]
* efna2a (127504376): ephrin-A2 isoform X1 [K05462]
* cacnb3b (127504675): voltage-dependent calcium channel beta-3 [K04864]
* raf1a (127504685): raf-1 proto-oncogene, serine/threonine kinase a isoform X1 [K04366; EC 2.7.11.1]
* flna (127504771): filamin-A [K04437]
* epha2b (127504982): ephrin type-A receptor 2 [K05103; EC 2.7.10.1]
* nr4a1 (127505057): nuclear receptor subfamily 4 group A member 1 isoform X1 [K04465]
* ikbkg (127505066): NF-kappa-B essential modulator isoform X1 [K07210]
* erbb3b (127505101): receptor tyrosine-protein kinase erbB-3b isoform X1 [K05084; EC 2.7.10.1]
* cacnb3a (127505207): voltage-dependent calcium channel beta-3 [K04864]
* 127505389: ras-related C3 botulinum toxin substrate 1-like [K04392]
* zgc:171775 (127505446): LOW QUALITY PROTEIN: STKc_p38 domain-containing protein [K04441; EC 2.7.11.24]
* ngfa (127505462): neurotrophin-7 [K02582]
* cdc42l2 (127505518): cell division cycle 42 like 2 isoform X1 [K04393]
* egfra (127505760): epidermal growth factor receptor isoform X1 [K04361; EC 2.7.10.1]
* map3k14b (127505789): uncharacterized protein LOC127505789 [K04466; EC 2.7.11.25]
* rps6ka3b (127505799): ribosomal protein S6 kinase alpha-3 isoform X1 [K04373; EC 2.7.11.1]
* map3k22 (127505843): mitogen-activated protein kinase kinase kinase 22 [K04421; EC 2.7.11.25]
* myd88 (127506001): myeloid differentiation primary response protein MyD88 [K04729]
* flt1 (127506102): vascular endothelial growth factor receptor 1 isoform X1 [K05096; EC 2.7.10.1]
* flt3 (127506104): receptor-type tyrosine-protein kinase FLT3 [K05092; EC 2.7.10.1]
* myca (127506190): transcriptional regulator Myc-A [K04377]
* 127506254: epidermal growth factor receptor-like [K04361; EC 2.7.10.1]
* tgfbr1b (127506415): TGF-beta receptor type-1b [K04674; EC 2.7.11.30]
* prkacbb (127506489): protein kinase, cAMP-dependent, catalytic, beta b [K04345; EC 2.7.11.11]
* met (127506703): hepatocyte growth factor receptor [K05099; EC 2.7.10.1]
* mycb (127506739): transcriptional regulator Myc-B [K04377]
* kras (127506985): GTPase KRas [K07827]
* dusp8a (127507162): dual specificity protein phosphatase 8 isoform X1 [K04459; EC 3.1.3.16, 3.1.3.48]
* igf2b (127507222): insulin-like growth factor 2b [K13769]
* fgf6a (127507304): fibroblast growth factor 6a [K04358]
* dusp6 (127507324): dual specificity protein phosphatase 6 [K21946; EC 3.1.3.16, 3.1.3.48]
* hrasa (127507367): HRas proto-oncogene, GTPase a [K02833]
* kitlga (127507380): kit ligand a [K05461]
* cacna2d4b (127507589): voltage-dependent calcium channel alpha-2/delta-4 [K04861]
* mapk8ip1a (127507600): mitogen-activated protein kinase 8 interacting protein 1 [K04434]
* irak4 (127507772): interleukin-1 receptor-associated kinase 4 isoform X1 [K04733; EC 2.7.11.1]
* nfatc3b (127507856): nuclear factor of activated T-cells, cytoplasmic 3 isoform X1 [K17333]
* cacnb1 (127508001): voltage-dependent calcium channel beta-1 [K04862]
* rras (127508034): ras-related protein R-Ras [K07830]
